FAD biosynthesis in Domibacillus iocasae

Class: Cofactor biosynthesis. Proteins placed by automatic annotation (unreviewed entries).

Sub-pathway: FAD from FMN
Step 1 of 1: FAD synthase (EC 2.7.7.2); riboflavin kinase (EC 2.7.1.26). Genes: BA724_10725 (A0A1E7DKG1)
  FMN + ATP + H(+) = FAD + diphosphate [RHEA:17237]
  riboflavin + ATP = FMN + ADP + H(+) [RHEA:14357]
